# External stimuli response > pathogen > effector-triggered immunity (ETI) network

Organism: Chenopodium quinoa
Source: MapMan bin assignment (MapMan store resource 546)

External stimuli response > pathogen > effector-triggered immunity (ETI) network > TNL-mediated effector-triggered immunity (7):
- aur62023840-ra
- aur62031372-ra
- aur62026544-ra
- aur62033886-ra
- aur62026543-ra
- aur62002349-ra
- aur62039439-ra

External stimuli response > pathogen > effector-triggered immunity (ETI) network > RIN4-RPM1 immune signalling (8):
aur62030734-ra aur62018576-ra aur62020840-ra aur62028099-ra aur62016426-ra aur62011609-ra aur62005971-ra aur62028932-ra

External stimuli response > pathogen > effector-triggered immunity (ETI) network > regulatory protein (NDR1) (3):
- aur62015652-ra
- aur62020549-ra
- aur62015649-ra

External stimuli response > pathogen > effector-triggered immunity (ETI) network > EDS1-PAD4/SAG101 signalling heterodimers (4):
- aur62000526-ra
- aur62006871-ra
- aur62008298-ra
- aur62031060-ra

External stimuli response > pathogen > effector-triggered immunity (ETI) network > regulatory protein (RAR1) (2):
- aur62035033-ra
- aur62016086-ra

External stimuli response > pathogen > effector-triggered immunity (ETI) network > immunity suppressor (SOBER/TIPSY) (2):
- aur62012779-ra
- aur62021877-ra

External stimuli response > pathogen > effector-triggered immunity (ETI) network > transcriptional regulator (MOS9) (2):
- aur62010553-ra
- aur62017339-ra

External stimuli response > pathogen > effector-triggered immunity (ETI) network > regulatory protein (EIJ1) (1):
- aur62032436-ra

External stimuli response > pathogen > effector-triggered immunity (ETI) network > R-type immune receptor (ZAR1) (2):
aur62012869-ra aur62017643-ra

Identifier: 26.9.2
Parent bin: External stimuli response > pathogen
Child terms with annotated genes: External stimuli response > pathogen > effector-triggered immunity (ETI) network > TNL-mediated effector-triggered immunity (7); External stimuli response > pathogen > effector-triggered immunity (ETI) network > RIN4-RPM1 immune signalling (8); External stimuli response > pathogen > effector-triggered immunity (ETI) network > regulatory protein (NDR1) (3); External stimuli response > pathogen > effector-triggered immunity (ETI) network > EDS1-PAD4/SAG101 signalling heterodimers (4); External stimuli response > pathogen > effector-triggered immunity (ETI) network > regulatory protein (RAR1) (2); External stimuli response > pathogen > effector-triggered immunity (ETI) network > immunity suppressor (SOBER/TIPSY) (2); External stimuli response > pathogen > effector-triggered immunity (ETI) network > transcriptional regulator (MOS9) (2); External stimuli response > pathogen > effector-triggered immunity (ETI) network > regulatory protein (EIJ1) (1); External stimuli response > pathogen > effector-triggered immunity (ETI) network > R-type immune receptor (ZAR1) (2)
